A KEGG organism pathway
Organism: Amycolatopsis mediterranei S699 (Prokaryotes > Bacteria > Actinomycetota > Amycolatopsis)
The steps and any description are KEGG's general ones. This genome's genes are matched to them by orthology.

[Reaction sequence 1]
1. L-Glutamate => 4-Aminobutanoate. L-Glutamate <=> 4-Aminobutanoate + CO2 (R00261, EC 4.1.1.15). Catalysed by glutamate decarboxylase: RAM_45505.
2. 4-Aminobutanoate <=> Succinate semialdehyde. 4-Aminobutanoate + 2-Oxoglutarate <=> Succinate semialdehyde + L-Glutamate (R01648, EC 2.6.1.19). Catalysed by 4-aminobutyrate aminotransferase: RAM_00975, RAM_40485; 4-aminobutyrate aminotransferase / (S)-3-amino-2-methylpropionate transaminase / 5-aminovalerate transaminase: RAM_06070.
3. Succinate semialdehyde => Succinate. Succinate semialdehyde + NAD+ + H2O <=> Succinate + NADH + H+ (R00713, EC 1.2.1.16). Catalysed by succinate-semialdehyde dehydrogenase / glutarate-semialdehyde dehydrogenase: gabD2 (RAM_12585), RAM_19560, gabD2 (RAM_20945), RAM_30345, RAM_40480. Alternatively: Succinate semialdehyde + NADP+ + H2O <=> Succinate + NADPH + H+ (R00714, EC 1.2.1.16, 1.2.1.79). Catalysed by succinate-semialdehyde dehydrogenase / glutarate-semialdehyde dehydrogenase: gabD2, RAM_19560, RAM_30345, RAM_40480.

[Further reactions]
- L-Glutamate <=> Ammonia + 2-Oxoglutarate. L-Glutamate + NAD+ + H2O <=> 2-Oxoglutarate + Ammonia + NADH + H+ (R00243, EC 1.4.1.2, 1.4.1.3). Catalysed by glutamate dehydrogenase (NAD(P)+): RAM_06825, RAM_25280; glutamate dehydrogenase: RAM_35035.
- L-Glutamate <=> Ammonia + 2-Oxoglutarate. L-Glutamate + NADP+ + H2O <=> 2-Oxoglutarate + Ammonia + NADPH + H+ (R00248, EC 1.4.1.13, 1.4.1.3). Catalysed by glutamate dehydrogenase (NAD(P)+): RAM_06825, RAM_25280; glutamate synthase (NADPH) large chain: RAM_11740, RAM_36100; glutamate synthase (NADPH) small chain: RAM_11745, RAM_36105.
- L-Glutamine + 2-Oxoglutarate => L-Glutamate. 2 L-Glutamate + NADP+ <=> L-Glutamine + 2-Oxoglutarate + NADPH + H+ (R00114, EC 1.4.1.13). Catalysed by glutamate synthase (NADPH) large chain: RAM_11740, RAM_36100; glutamate synthase (NADPH) small chain: RAM_11745, RAM_36105.
- L-Glutamate => L-Glutamine. ATP + L-Glutamate + Ammonia <=> ADP + Orthophosphate + L-Glutamine (R00253, EC 6.3.1.2). Catalysed by glutamine synthetase: RAM_06190, RAM_06235, RAM_09170, RAM_11710, RAM_13150, RAM_13700.
- L-Glutamine => Ammonia + L-Glutamate. L-Glutamine + H2O <=> L-Glutamate + Ammonia (R00256, EC 3.5.1.2, 6.3.5.5). Catalysed by glutaminase: RAM_23420; carbamoyl-phosphate synthase large subunit: RAM_13990; carbamoyl-phosphate synthase small subunit: RAM_13975; phosphoribosylformylglycinamidine synthase subunit PurQ / glutaminase: RAM_46415.
- L-Glutamine => Carbamoyl phosphate. 2 ATP + L-Glutamine + HCO3- + H2O <=> 2 ADP + Orthophosphate + L-Glutamate + Carbamoyl phosphate (R00575, EC 6.3.5.5). Catalysed by carbamoyl-phosphate synthase large subunit: RAM_13990; carbamoyl-phosphate synthase small subunit: RAM_13975.
- L-Glutamine => D-Glucosamine 6-phosphate. L-Glutamine + D-Fructose 6-phosphate <=> L-Glutamate + D-Glucosamine 6-phosphate (R00768, EC 2.6.1.16). Catalysed by glutamine---fructose-6-phosphate transaminase (isomerizing): RAM_03755, RAM_38205, RAM_44060.
- L-Glutamine => 5-Phosphoribosylamine. 5-Phosphoribosylamine + Diphosphate + L-Glutamate <=> L-Glutamine + 5-Phospho-alpha-D-ribose 1-diphosphate + H2O (R01072, EC 2.4.2.14). Catalysed by amidophosphoribosyltransferase: RAM_24170, RAM_46340.
- (S)-1-Pyrroline-5-carboxylate <=> L-Glutamate. (S)-1-Pyrroline-5-carboxylate + NAD+ + 2 H2O <=> L-Glutamate + NADH + H+ (R00707, EC 1.2.1.88). Catalysed by 1-pyrroline-5-carboxylate dehydrogenase: RAM_13525.
- (S)-1-Pyrroline-5-carboxylate <=> L-Glutamate. (S)-1-Pyrroline-5-carboxylate + NADP+ + 2 H2O <=> L-Glutamate + NADPH + H+ (R00708, EC 1.2.1.88). Catalysed by 1-pyrroline-5-carboxylate dehydrogenase: RAM_13525.
- Pyruvate => L-Alanine. L-Alanine + NAD+ + H2O <=> Pyruvate + Ammonia + NADH + H+ (R00396, EC 1.4.1.1). Catalysed by alanine dehydrogenase: RAM_40805.
- L-Aspartate => Oxaloacetate. L-Aspartate + H2O + Oxygen <=> Oxaloacetate + Ammonia + Hydrogen peroxide (R00357, EC 1.4.3.16). Catalysed by L-aspartate oxidase: RAM_11330.
- L-Asparagine => L-Aspartate. L-Asparagine + H2O <=> L-Aspartate + Ammonia (R00485, EC 3.5.1.1). Catalysed by L-asparaginase: RAM_08800.
- L-Aspartate => Fumarate. L-Aspartate <=> Fumarate + Ammonia (R00490, EC 4.3.1.1). Catalysed by aspartate ammonia-lyase: aspA (RAM_10950).
- L-Aspartate <=> D-Aspartate (R00491, EC 5.1.1.13). Catalysed by aspartate racemase: RAM_24430.
- L-Aspartate <=> L-Asparagine. ATP + L-Aspartate + L-Glutamine + H2O <=> AMP + Diphosphate + L-Asparagine + L-Glutamate (R00578, EC 6.3.5.4). Catalysed by asparagine synthase (glutamine-hydrolysing): RAM_02825, RAM_09595, RAM_11165, RAM_35520.
- L-Aspartate => N6-(1,2-Dicarboxyethyl)-AMP. GTP + IMP + L-Aspartate <=> GDP + Orthophosphate + N6-(1,2-Dicarboxyethyl)-AMP (R01135, EC 6.3.4.4). Catalysed by adenylosuccinate synthase: RAM_46660.
- N6-(1,2-Dicarboxyethyl)-AMP => Fumarate. N6-(1,2-Dicarboxyethyl)-AMP <=> Fumarate + AMP (R01083, EC 4.3.2.2). Catalysed by adenylosuccinate lyase: RAM_46505.
- L-Aspartate => N-Carbamoyl-L-aspartate. Carbamoyl phosphate + L-Aspartate <=> Orthophosphate + N-Carbamoyl-L-aspartate (R01397, EC 2.1.3.2). Catalysed by aspartate carbamoyltransferase catalytic subunit: RAM_13960.
- L-Aspartate => N-(L-Arginino)succinate. ATP + L-Citrulline + L-Aspartate <=> AMP + Diphosphate + N-(L-Arginino)succinate (R01954, EC 6.3.4.5). Catalysed by argininosuccinate synthase: RAM_22495.
- N-(L-Arginino)succinate => Fumarate. N-(L-Arginino)succinate <=> Fumarate + L-Arginine (R01086, EC 4.3.2.1). Catalysed by argininosuccinate lyase: RAM_24235, RAM_30955.

[Compounds on the reference map, across all species]
Ammonia; Pyruvate; L-Glutamate; 2-Oxoglutarate; Oxaloacetate; L-Alanine; Succinate; L-Aspartate; L-Glutamine; Fumarate; L-Asparagine; Citrate; Carbamoyl phosphate; Succinate semialdehyde; 4-Aminobutanoate; D-Glucosamine 6-phosphate; D-Aspartate; N-Carbamoyl-L-aspartate; 2-Oxoglutaramate; N-Acetyl-L-aspartate; 2-Oxosuccinamate; 5-Phosphoribosylamine; N-(L-Arginino)succinate; N6-(1,2-Dicarboxyethyl)-AMP; (S)-1-Pyrroline-5-carboxylate; N-Acetylaspartylglutamate; beta-Citryl-L-glutamate; N-Acetylaspartylglutamylglutamate

The pathway described above: Alanine, aspartate and glutamate metabolism - Amycolatopsis mediterranei S699
KEGG pathway amn00250
Class: Metabolism > Amino acid metabolism

[Modules complete in this genome]
- GABA (gamma-Aminobutyrate) shunt (M00027)

[Related pathways]
- Glycolysis / Gluconeogenesis; Citrate cycle (TCA cycle); Arginine biosynthesis; Purine metabolism; Pyrimidine metabolism; Glycine, serine and threonine metabolism; Monobactam biosynthesis; Lysine biosynthesis; Arginine and proline metabolism; Histidine metabolism; beta-Alanine metabolism; Cyanoamino acid metabolism; D-Amino acid metabolism; Glutathione metabolism; Amino sugar and nucleotide sugar metabolism; Pyruvate metabolism; Glyoxylate and dicarboxylate metabolism; Butanoate metabolism; C5-Branched dibasic acid metabolism; Nicotinate and nicotinamide metabolism; Pantothenate and CoA biosynthesis; Porphyrin metabolism; Nitrogen metabolism
